Organism: Cardamine hirsuta
Source: MapMan bin assignment (PLAZA 5.0)

Genes assigned to this bin (2):
- CARHR156100
- CARHR276190

MapMan bin: Cell cycle organisation > mitosis and meiosis > chromatin condensation > condensin I/II complex > component CAP-E2/SMC2
Identifier: 13.3.1.1.2
Parent bin: Cell cycle organisation > mitosis and meiosis > chromatin condensation > condensin I/II complex
